N(7)-methylguanine-tRNA biosynthesis in Naumannella halotolerans

Class: tRNA modification. Proteins placed by automatic annotation (unreviewed entries).

Member: tRNA (guanine(46)-N(7))-methyltransferase (EC 2.1.1.33). Genes: trmB (CLV29_1905, A0A4V3ENL5)
  guanosine(46) in tRNA + S-adenosyl-L-methionine = N(7)-methylguanosine(46) in tRNA + S-adenosyl-L-homocysteine [RHEA:42708]
